Organism: Sulfuritortus calidifontis. Proteins placed by automatic annotation (unreviewed entries).

Sub-pathway: L-histidine from 5-phospho-alpha-D-ribose 1-diphosphate
Step 1 of 9: ATP phosphoribosyltransferase (EC 2.4.2.17). Genes: hisG (EDC61_10333, A0A4R3JYU4)
  1-(5-phospho-beta-D-ribosyl)-ATP + diphosphate = 5-phospho-alpha-D-ribose 1-diphosphate + ATP [RHEA:18473]
Step 2 of 9: phosphoribosyl-ATP diphosphatase (EC 3.6.1.31). Genes: hisE (EDC61_10325, A0A4R3JWV8)
  1-(5-phospho-beta-D-ribosyl)-ATP + H2O = 1-(5-phospho-beta-D-ribosyl)-5'-AMP + diphosphate + H(+) [RHEA:22828]
Step 3 of 9: phosphoribosyl-AMP cyclohydrolase (EC 3.5.4.19); phosphoribosyl-ATP diphosphatase (EC 3.6.1.31). Genes: hisI (EDC61_10326, A0A4R3JX57)
  1-(5-phospho-beta-D-ribosyl)-5'-AMP + H2O = 1-(5-phospho-beta-D-ribosyl)-5-[(5-phospho-beta-D-ribosylamino)methylideneamino]imidazole-4-carboxamide [RHEA:20049]
  1-(5-phospho-beta-D-ribosyl)-ATP + H2O = 1-(5-phospho-beta-D-ribosyl)-5'-AMP + diphosphate + H(+) [RHEA:22828]
Step 4 of 9: 1-(5-phosphoribosyl)-5-[(5-phosphoribosylamino)methylideneamino]imidazole-4-carboxamide isomerase (EC 5.3.1.16). Genes: hisA (EDC61_10328, A0A4R3K021)
  1-(5-phospho-beta-D-ribosyl)-5-[(5-phospho-beta-D-ribosylamino)methylideneamino]imidazole-4-carboxamide = 5-[(5-phospho-1-deoxy-D-ribulos-1-ylimino)methylamino]-1-(5-phospho-beta-D-ribosyl)imidazole-4-carboxamide [RHEA:15469]
Step 5 of 9: imidazole glycerol-phosphate synthase (EC 4.3.2.10). Genes: hisF (EDC61_10327, A0A4R3JX64), EDC61_105135 (A0A4R3JYM3)
  5-[(5-phospho-1-deoxy-D-ribulos-1-ylimino)methylamino]-1-(5-phospho-beta-D-ribosyl)imidazole-4-carboxamide + L-glutamine = D-erythro-1-(imidazol-4-yl)glycerol 3-phosphate + 5-amino-1-(5-phospho-beta-D-ribosyl)imidazole-4-carboxamide + L-glutamate + H(+) [RHEA:24793]
Step 5 of 9: imidazole glycerol-phosphate synthase (EC 4.3.2.10); glutaminase (EC 3.5.1.2). Genes: hisH (EDC61_11737, A0A4R3JUL8), hisH (EDC61_105134, A0A4R3JWE4), hisH (EDC61_10329, A0A4V2UQV7)
  5-[(5-phospho-1-deoxy-D-ribulos-1-ylimino)methylamino]-1-(5-phospho-beta-D-ribosyl)imidazole-4-carboxamide + L-glutamine = D-erythro-1-(imidazol-4-yl)glycerol 3-phosphate + 5-amino-1-(5-phospho-beta-D-ribosyl)imidazole-4-carboxamide + L-glutamate + H(+) [RHEA:24793]
  L-glutamine + H2O = L-glutamate + NH4(+) [RHEA:15889]
Step 6 of 9: imidazoleglycerol-phosphate dehydratase (EC 4.2.1.19). Genes: hisB (EDC61_10330, A0A4R3JX08)
  D-erythro-1-(imidazol-4-yl)glycerol 3-phosphate = 3-(imidazol-4-yl)-2-oxopropyl phosphate + H2O [RHEA:11040]
Step 7 of 9: histidinol-phosphate transaminase (EC 2.6.1.9). Genes: hisC (EDC61_11331, A0A4R3JWS0), hisC (EDC61_10331, A0A4R3JZB6)
  L-histidinol phosphate + 2-oxoglutarate = 3-(imidazol-4-yl)-2-oxopropyl phosphate + L-glutamate [RHEA:23744]
Step 9 of 9: histidinol dehydrogenase (EC 1.1.1.23). Genes: hisD (EDC61_10332, A0A4R3JX01)
  L-histidinol + 2 NAD(+) + H2O = L-histidine + 2 NADH + 3 H(+) [RHEA:20641]

Not placed at a step:
Other members. Genes: hisZ (EDC61_11722, A0A4R3JSA7)

Pathway: L-histidine biosynthesis (amino-acid biosynthesis) in Sulfuritortus calidifontis.
